Organism: Rhizobium mesoamericanum STM3625. Proteins placed by automatic annotation (unreviewed entries).

Sub-pathway: sn-glycerol 3-phosphate from glycerol
Step 1 of 1: glycerol kinase (EC 2.7.1.30). Genes: glpK (BN77_4272, K0PLB1), glpK (BN77_3545, K0PYK9)
  glycerol + ATP = sn-glycerol 3-phosphate + ADP + H(+) [RHEA:21644]

Pathway: glycerol degradation via glycerol kinase pathway (polyol metabolism) in Rhizobium mesoamericanum STM3625.
